Organism: Paracholeplasma brassicae O502, genome GCF_000967915.1 (Mycoplasmota); 11 of 23 orthologous groups of one pathway present.

- AroGA, 3-deoxy-D-arabino-heptulosonate 7-phosphate (DAHP) synthase (COG2876; EC 2.5.1.54): BN853_RS01780 (WP_030004228.1, 340 aa)
  D-erythrose 4-phosphate + phosphoenolpyruvate + H2O = 7-phospho-2-dehydro-3-deoxy-D-arabino-heptonate + phosphate
- AroB, 3-dehydroquinate synthetase (COG0337; EC 4.2.3.4): BN853_RS01790 (WP_030004230.1, 342 aa)
  7-phospho-2-dehydro-3-deoxy-D-arabino-heptonate = 3-dehydroquinate + phosphate
- AroQ, 3-dehydroquinate dehydratase (COG0757; EC 4.2.1.10): BN853_RS05100 (WP_030004887.1, 139 aa)
  3-dehydroquinate = 3-dehydroshikimate + H2O
- AroE, Shikimate 5-dehydrogenase (COG0169; EC 1.1.1.25): BN853_RS01805 (WP_030004233.1, 263 aa)
  shikimate + NADP(+) = 3-dehydroshikimate + NADPH + H(+)
- AroK, Shikimate kinase (COG0703; EC 2.7.1.71): BN853_RS05105 (WP_030004888.1, 165 aa)
  shikimate + ATP = 3-phosphoshikimate + ADP + H(+)
- AroA, 5-enolpyruvylshikimate-3-phosphate synthase (COG0128; EC 2.5.1.19): BN853_RS01795 (WP_030004231.1, 420 aa)
  3-phosphoshikimate + phosphoenolpyruvate = 5-O-(1-carboxyvinyl)-3-phosphoshikimate + phosphate
- AroC, Chorismate synthase (COG0082; EC 4.2.3.5): BN853_RS01810 (WP_030004234.1, 328 aa)
  5-O-(1-carboxyvinyl)-3-phosphoshikimate = chorismate + phosphate
- PheA, Chorismate mutase (COG1605; EC 5.4.99.5): BN853_RS01800 (WP_030004232.1, 88 aa)
  chorismate = prephenate
- PheA2, Prephenate dehydratase (COG0077; EC 4.2.1.51): BN853_RS05325 (WP_030004932.1, 273 aa)
  prephenate + H(+) = 3-phenylpyruvate + CO2 + H2O
- TyrA, Prephenate dehydrogenase (COG0287; EC 1.3.1.12): BN853_RS01785 (WP_030004229.1, 269 aa)
  prephenate + NAD(+) = 3-(4-hydroxyphenyl)pyruvate + CO2 + NADH
- TrpB, Tryptophan synthase beta chain (COG0133; EC 4.2.1.20): BN853_RS00225 (WP_030003940.1, 391 aa)
  (1S,2R)-1-C-(indol-3-yl)glycerol 3-phosphate + L-serine = D-glyceraldehyde 3-phosphate + L-tryptophan + H2O
Not found in this genome: AroG1 (COG0722), AroG2 (COG3200), AroD (COG0710), AroK2 (COG1685), AroH (COG4401), TrpE (COG0147), PabA (COG0512), TrpD (COG0547), TrpF (COG0135), TrpC (COG0134), TrpA (COG0159), TrpB2 (COG1350)

Pathway or system: Aromatic amino acid biosynthesis.
